Organism: Chlamydomonas reinhardtii

Inferred computationally, by protein orthology, from the curated rice pathway; names of forms and residue numbers follow that pathway's proteins.

Steps, following the curated links (steps without a link are placed after those that make their inputs):

Reaction 1: UDP-N-acetylmuramoylalanine--D-glutamate ligase
Reaction: UDP-N-acetylmuramoyl-L-alanine + D-Glu + ATP -> UDP-N-acetylmuramoyl-L-alanyl-D-glutamate + Pi + ADP
Compartment: cytosol
Catalysed by: CHLRE_12g519900v5, UDP-N-acetylmuramoylalanine-D-glutamate ligase activity (EC 6.3.2.9)
Where:
  D-Glu = D-glutamic acid
  UDP-N-acetylmuramoyl-L-alanyl-D-glutamate = UDP-N-acetylmuramoyl-L-alanyl-D-glutamic acid
Followed by: step 2

Reaction 2: UDP-N-acetylmuramoylalanyl-D-glutamate--2,6-diaminopimelate ligase
Reaction: UDP-N-acetylmuramoyl-L-alanyl-D-glutamate + meso-diaminopimelate + ATP -> UDP-N-acetylmuramoyl-L-alanyl-D-glutamyl-meso-2,6-diaminoheptanedioate + Pi + ADP
Compartment: cytosol
Catalysed by: CHLRE_12g519900v5, UDP-N-acetylmuramoylalanine-D-glutamate ligase activity (EC 6.3.2.9)
Where:
  meso-diaminopimelate = meso-2,6-diaminopimelic acid
  UDP-N-acetylmuramoyl-L-alanyl-D-glutamyl-meso-2,6-diaminoheptanedioate = UDP-N-acetylmuramoyl-L-alanyl-D-gamma-glutamyl-meso-2,6-diaminoheptanedioic acid
Followed by: step 4

Reaction 3: D-alanine--D-alanine ligase
Reaction: 2 D-Ala [cytosol] + ATP [cytosol] -> D-alanyl-D-alanine [cytoplasm] + Pi [cytosol] + ADP [cytosol]
Catalysed by: CHLRE_12g503300v5 [cytosol], D-alanine-D-alanine ligase activity (EC 6.3.2.4)
Where:
  D-Ala = D-alanine
Followed by: step 4

Reaction 4: UDP-N-acetylmuramoylalanyl-D-glutamyl-2,6-diaminopimelate--D-alanyl- D-alanine ligase
Reaction: UDP-N-acetylmuramoyl-L-alanyl-D-glutamyl-meso-2,6-diaminoheptanedioate [cytosol] + D-alanyl-D-alanine [cytoplasm] + ATP [cytosol] -> a UDP-N-acetylmuramoyl-pentapeptide [cytosol] + Pi [cytosol] + ADP [cytosol]
Catalysed by: CHLRE_12g519900v5 [cytosol], UDP-N-acetylmuramoylalanine-D-glutamate ligase activity (EC 6.3.2.9)

Reaction 5: UDP-N-acetylglucosamine 1-carboxyvinyltransferase
Reaction: UDP-GlcNAc + PEP -> UDP-GlcNAc-enolpyruvate + Pi
Compartment: cytosol
Catalysed by: CHLRE_13g585850v5, UDP-N-acetylglucosamine 1-carboxyvinyltransferase activity (EC 2.5.1.7)
Where:
  UDP-GlcNAc = UDP-N-acetyl-alpha-D-glucosamine(2-)
  PEP = phosphonatoenolpyruvate
  UDP-GlcNAc-enolpyruvate = UDP-N-acetyl-3-O-(1-carboxyvinyl)-D-glucosamine

Participating genes (3): CHLRE_12g503300v5, CHLRE_12g519900v5, CHLRE_13g585850v5

These steps make up the pathway: Peptidoglycan biosynthesis I
Plant Reactome R-CRE-1119436

Parent pathway: Carbohydrate metabolism